Organism: Sparassis crispa. Proteins placed by automatic annotation (unreviewed entries).

Sub-pathway: S-adenosyl-L-methionine from L-methionine
Step 1 of 1: methionine adenosyltransferase (EC 2.5.1.6). Genes: SCP_0401790 (A0A401GHY8)
  L-methionine + ATP + H2O = S-adenosyl-L-methionine + phosphate + diphosphate [RHEA:21080]

Not placed at a step:
Other members. Genes: SCP_0509160 (A0A401GNY3)

Pathway: S-adenosyl-L-methionine biosynthesis (amino-acid biosynthesis) in Sparassis crispa.
